Taurine and hypotaurine metabolism - Streptomyces prasinus
KEGG pathway spra00430
Organism: Streptomyces prasinus (Prokaryotes > Bacteria > Actinomycetota > Streptomyces)
Projected from a reference pathway through KEGG orthologs, so not all of it need apply to this organism.
Class: Metabolism > Metabolism of other amino acids

Phosphate acetyltransferase-acetate kinase pathway, acetyl-CoA => acetate (module M00579, complete in this genome)
1) Acetyl-CoA <=> Acetyl phosphate. Acetyl-CoA + Orthophosphate <=> CoA + Acetyl phosphate (R00230, EC 2.3.1.8). Catalysed by phosphate acetyltransferase: CP972_24655.
2) Acetyl phosphate <=> Acetate. ATP + Acetate <=> ADP + Acetyl phosphate (R00315, EC 2.7.2.1). Catalysed by acetate kinase: CP972_24650.

Further reactions
  L-Cysteate => Taurine. L-Cysteate <=> Taurine + CO2 (R01682, EC 4.1.1.15). Catalysed by glutamate decarboxylase: CP972_19990.
  2-Oxoglutarate + Taurine => L-Glutamate + Sulfoacetaldehyde. Taurine + 2-Oxoglutarate <=> Sulfoacetaldehyde + L-Glutamate (R01684, EC 2.6.1.55). Catalysed by taurine---2-oxoglutarate transaminase: CP972_19400.
  L-Glutamate => 2-Oxoglutarate. L-Glutamate + NAD+ + H2O <=> 2-Oxoglutarate + Ammonia + NADH + H+ (R00243, EC 1.4.1.2). Catalysed by glutamate dehydrogenase: CP972_14325.
  Taurine => 5-L-Glutamyl-taurine. (5-L-Glutamyl)-peptide + Taurine <=> Peptide + 5-L-Glutamyl-taurine (R01687, EC 2.3.2.2). Catalysed by gamma-glutamyltranspeptidase / glutathione hydrolase: ggt (CP972_29380), CP972_29590, CP972_04300.
  Taurine => Aminoacetaldehyde + Sulfite. Taurine + 2-Oxoglutarate + Oxygen <=> Sulfite + Aminoacetaldehyde + Succinate + CO2 (R05320, EC 1.14.11.17). Catalysed by taurine dioxygenase: CP972_10290.
  L-Alanine <=> Pyruvate. L-Alanine + NAD+ + H2O <=> Pyruvate + Ammonia + NADH + H+ (R00396, EC 1.4.1.1). Catalysed by alanine dehydrogenase: ald (CP972_07890).
  3-Sulfino-L-alanine => Hypotaurine. 3-Sulfino-L-alanine <=> Hypotaurine + CO2 (R02466, EC 4.1.1.15). Catalysed by glutamate decarboxylase: CP972_19990.

Compounds on the reference map, across all species
Pyruvate; Acetyl-CoA; L-Glutamate; 2-Oxoglutarate; Acetate; L-Alanine; Acetaldehyde; Sulfite; L-Cysteine; Acetyl phosphate; Taurine; L-Cysteate; Hypotaurine; Sulfoacetaldehyde; 3-Sulfino-L-alanine; Cysteamine; Taurocyamine; N-Phosphotaurocyamine; Taurocholate; 2-Hydroxyethanesulfonate; 5-L-Glutamyl-taurine; Aminoacetaldehyde; Sulfoacetate; Sulfoacetyl-CoA

Modules complete in this genome
  Phosphate acetyltransferase-acetate kinase pathway, acetyl-CoA => acetate (M00579)

Related pathways
  Cysteine and methionine metabolism; Cyanoamino acid metabolism; Glutathione metabolism; Pyruvate metabolism; Sulfur metabolism
